Protoporphyrin-IX biosynthesis in Novosphingobium ginsenosidimutans

Class: Porphyrin-containing compound metabolism. Proteins placed by automatic annotation (unreviewed entries).

Sub-pathway: 5-aminolevulinate from glycine
Step 1 of 1: 5-aminolevulinate synthase (EC 2.3.1.37). Genes: hemA (FRF71_02955, A0A5B8S1E5), hemA (FRF71_09285, A0A5B8S4G9), hemA (FRF71_11305, A0A5B8S6R5)
  succinyl-CoA + glycine + H(+) = 5-aminolevulinate + CO2 + CoA [RHEA:12921]

Sub-pathway: coproporphyrinogen-III from 5-aminolevulinate
Step 1 of 4: porphobilinogen synthase (EC 4.2.1.24). Genes: hemB (FRF71_06275, A0A5B8S4W1)
  2 5-aminolevulinate = porphobilinogen + 2 H2O + H(+) [RHEA:24064]
Step 2 of 4: hydroxymethylbilane synthase (EC 2.5.1.61). Genes: hemC (FRF71_02720, A0A5B8S2U1)
  4 porphobilinogen + H2O = hydroxymethylbilane + 4 NH4(+) [RHEA:13185]
Step 4 of 4: uroporphyrinogen decarboxylase (EC 4.1.1.37). Genes: hemE (FRF71_06125, A0A5B8S3P1)
  uroporphyrinogen III + 4 H(+) = coproporphyrinogen III + 4 CO2 [RHEA:19865]

Sub-pathway: protoporphyrinogen-IX from coproporphyrinogen-III (AdoMet route)
Step 1 of 1: coproporphyrinogen dehydrogenase (EC 1.3.98.3). Genes: FRF71_02750 (A0A5B8S0Y8)
  coproporphyrinogen III + 2 S-adenosyl-L-methionine = protoporphyrinogen IX + 2 5'-deoxyadenosine + 2 L-methionine + 2 CO2 [RHEA:15425]

Sub-pathway: protoporphyrin-IX from protoporphyrinogen-IX
Step 1 of 1. Genes: FRF71_06130 (A0A5B8S2Q5)
  protoporphyrinogen IX + 3 A = protoporphyrin IX + 3 AH2 [RHEA:62000]
